Galactose metabolism in Deinococcus arboris

Class: Carbohydrate metabolism. Proteins placed by automatic annotation (unreviewed entries).

Member: UDP-glucose--hexose-1-phosphate uridylyltransferase (EC 2.7.7.12). Genes: galT (GO986_10640, A0A7C9HS31)
  alpha-D-galactose 1-phosphate + UDP-alpha-D-glucose = alpha-D-glucose 1-phosphate + UDP-alpha-D-galactose [RHEA:13989]
Member: UDP-glucose 4-epimerase (EC 5.1.3.2). Genes: galE (GO986_22160, A0A7C9M4Z0)
  UDP-alpha-D-glucose = UDP-alpha-D-galactose [RHEA:22168]
